Target: PACSIN2
Organism: Homo sapiens
Evidence: text mining, prediction, high-throughput screens or automatic expansion of pathway diagrams; not curated as such by hand
Identifier: Q9UNF0
Protein name: Protein kinase C and casein kinase substrate in neurons protein 2

Text-mined or predicted regulation:
- AR (Androgen receptor) regulates transcription of PACSIN2 [HTRIdb, ReMap, DoRothEA confidence D; PMID 20610535]
- Transcription factors without a cited paper, each regulates transcription of PACSIN2: ARID2, ARID3A, ASCL1, ATF3, ATF4, ATF7, BATF, BCL11A, BHLHE22, BHLHE40, BMAL1, CDX2, CEBPB, CEBPD, CREB1, CREM, E2F6, ELF1, ELF3, EOMES, ESRRA, ETS1, FLI1, FOSL1, FOSL2, FOXA2, FOXM1, FOXP2, GABPA, GATA4, GATA6, HBP1, HNF4G, HOXA9, HSF1, IKZF1, IRF1, IRF4, JUN, JUNB, JUND, KDM5B, KLF1, KLF4, KLF5, KLF6, KLF9, LYL1, MAX, MBD1, MEF2C, MEIS1, MXI1, MYBL2, MYC, MYNN, MYOD1, NFE2, NFE2L2, NFIC, NFYA, NR2F1, NR2F6, NR4A1, PAX5, PGR, POU2F2, POU5F1, PPARG, PRDM1, PROX1, RBPJ, RUNX1, RXRA, SMAD1, SMAD3, SMAD4, SNAI2, SOX13, SOX9, SP1, SPIB, SRF, STAT3, STAT5A, TBP, TBX21, TCF12, TCF3, TCF7L2, TEAD1, TEAD4, TERF1, TFAP4, TGIF2, TP53, TP63, TP73, USF1, USF2, VDR, YY1, ZBTB7A, ZC3H8, ZEB1, ZHX1, ZHX2, ZNF143, ZNF175, ZNF24, ZNF263, ZNF750, ZNF92 [ReMap, DoRothEA confidence D]; CEBPA, CTCF, EGR1, GATA2, GATA3, HNF4A, MITF, SPI1, STAT1, TFAP2C [PAZAR, ReMap, DoRothEA confidence B]; E2F4, FOXA1, FOXP1 [PAZAR, DoRothEA confidence D]; EBF1, PBX2, RUNX2, RUNX3, TFAP2A [JASPAR, ReMap, DoRothEA confidence C]; ERG, GATA1, GRHL2, NR2F2, NR3C1, RELA [HOCOMOCO, ReMap, DoRothEA confidence C]; ESR1 [JASPAR, PAZAR, DoRothEA confidence C]; ETV4 [HOCOMOCO, JASPAR, ReMap, DoRothEA confidence C]; FOS [JASPAR, PAZAR, ReMap, DoRothEA confidence B]; NFYB [ENCODE-proximal]; PBX3 [ENCODE-proximal, HOCOMOCO, ReMap, DoRothEA confidence C]; STAT5B [ARACNe-GTEx, ReMap, DoRothEA confidence C]; TAL1 [HOCOMOCO, PAZAR, ReMap, DoRothEA confidence B]